Cell cycle organisation > cytokinesis > cell-plate formation > cell plate maturation factor (AIR9)
Lotus japonicus, MapMan bin assignment (PLAZA 5.0)

Identifier: 13.4.2.5
Parent bin: Cell cycle organisation > cytokinesis > cell-plate formation

Genes assigned to this bin (1):
- Lj6g0006190
